EMBL GEMs Ohtaekwangia koreensis DSM 25262: Histidine metabolism
Organism: Ohtaekwangia koreensis DSM 25262
17 reactions and 17 genes.
The model file names no subsystems; reactions are grouped by the subsystem or pathway that their identifiers have in BiGG, VMH, KEGG or MetaCyc, so a group may be only a fragment of its pathway.

1. Allantoate amidinohydrolase  reversible, EC 3.5.3.4
   Allantoate + H2O ⇌ (-)-Ureidoglycolate + Urea  (cytosol)

2. Phosphoribosylpyrophosphate synthetase, EC 2.7.6.1
   ATP + Alpha-D-Ribose 5-phosphate ⇌ AMP + H+ + 5-Phospho-alpha-D-ribose 1-diphosphate  (cytosol)
   Genes: WP_079686172.1 or WP_079686493.1

3. ATP phosphoribosyltransferase, EC 2.4.2.17
   ATP + 5-Phospho-alpha-D-ribose 1-diphosphate → Diphosphate + 1-(5-Phosphoribosyl)-ATP  (cytosol)
   Genes: WP_079685846.1

4. Phosphoribosyl-ATP pyrophosphatase, EC 3.6.1.31
   H2O + 1-(5-Phosphoribosyl)-ATP → H+ + Diphosphate + 1-(5-Phosphoribosyl)-AMP  (cytosol)
   Genes: WP_079685839.1

5. Phosphoribosyl-AMP cyclohydrolase, EC 3.5.4.19
   H2O + 1-(5-Phosphoribosyl)-AMP → 1-(5-Phosphoribosyl)-5-[(5-phosphoribosylamino)methylideneamino]imidazole-4-carboxamide  (cytosol)
   Genes: WP_079685839.1

6. 1-(5-phosphoribosyl)-5-[(5-phosphoribosylamino)methylideneamino)imidazole-4-carboxamide isomerase, EC 5.3.1.16
   1-(5-Phosphoribosyl)-5-[(5-phosphoribosylamino)methylideneamino]imidazole-4-carboxamide ⇌ 5-[(5-phospho-1-deoxyribulos-1-ylamino)methylideneamino]-1-(5-phosphoribosyl)imidazole-4-carboxamide  (cytosol)
   Genes: WP_079685841.1

7. Imidazole-glycerol-3-phosphate synthase, EC 4.1.3.-
   L-Glutamine + 5-[(5-phospho-1-deoxyribulos-1-ylamino)methylideneamino]-1-(5-phosphoribosyl)imidazole-4-carboxamide → 5-Amino-1-(5-Phospho-D-ribosyl)imidazole-4-carboxamide + D-erythro-1-(Imidazol-4-yl)glycerol 3-phosphate + L-Glutamate + H+  (cytosol)
   Genes: WP_079685840.1

8. Imidazoleglycerol-phosphate dehydratase, EC 4.2.1.19
   D-erythro-1-(Imidazol-4-yl)glycerol 3-phosphate → H2O + 3-(Imidazol-4-yl)-2-oxopropyl phosphate  (cytosol)
   Genes: WP_079685843.1

9. Histidinol-phosphate transaminase, EC 2.6.1.9
   L-Glutamate + 3-(Imidazol-4-yl)-2-oxopropyl phosphate → 2-Oxoglutarate + L-Histidinol phosphate  (cytosol)
   Genes: WP_079685844.1 or WP_079688697.1

10. Histidinol-phosphatase, EC 3.1.3.15
   H2O + L-Histidinol phosphate → L-Histidinol + Phosphate  (cytosol)
   Genes: WP_079685843.1 or WP_079687031.1

11. Histidinol dehydrogenase, EC 1.1.1.23
   H2O + L-Histidinol + 2 NAD+ → 3 H+ + L-Histidine + 2 NADH  (cytosol)
   Genes: WP_079685845.1

12. Histidase r, EC 4.3.1.3
   L-Histidine → Ammonium + Urocanate  (cytosol)
   Genes: WP_079685775.1

13. Urocanase, EC 4.2.1.49
   H2O + Urocanate → 4-Imidazolone-5-propanoate  (cytosol)
   Genes: WP_079687193.1

14. Imidazolonepropionase, EC 3.5.2.7
   H2O + 4-Imidazolone-5-propanoate → H+ + N-Formimidoyl-L-glutamate  (cytosol)
   Genes: WP_079690429.1

15. Formimidoylglutamase, EC 3.5.3.8
   H+ + H2O + N-Formimidoyl-L-glutamate → L-Glutamate + Formamide  (cytosol)
   Genes: WP_079684702.1

16. FORGLUIH, EC 3.5.3.13
   2 H+ + H2O + N-Formimidoyl-L-glutamate → Ammonia + N-Formyl-L-glutamate  (cytosol)
   Genes: WP_079687661.1

17. N-Formyl-L-glutamate amidohydrolase, EC 3.5.1.68
   H2O + N-Formyl-L-glutamate → Formate + L-Glutamate + 2 H+  (cytosol)
   Genes: WP_079687660.1

Genes: WP_079685846.1, WP_079684702.1, WP_079687661.1, WP_079685775.1, WP_079685845.1, WP_079685843.1, WP_079687031.1, WP_079685844.1, WP_079688697.1, WP_079685840.1, WP_079690429.1, WP_079687660.1, WP_079685839.1, WP_079685841.1, WP_079686172.1, WP_079686493.1, WP_079687193.1